Organism: Acinetobacter beijerinckii CIP 110307. Proteins placed by automatic annotation (unreviewed entries).

Member: 3-hydroxyisobutyrate dehydrogenase (EC 1.1.1.31). Genes: F933_01925 (N9FMY4)
  3-hydroxy-2-methylpropanoate + NAD(+) = 2-methyl-3-oxopropanoate + NADH + H(+) [RHEA:17681]

Pathway: L-valine degradation (amino-acid degradation) in Acinetobacter beijerinckii CIP 110307.
